Organism: Solanum tuberosum
Source: MapMan bin assignment (Mercator4 v7, UniTato)

Genes assigned to this bin (1):
- Soltu.DM.01G044290

MapMan bin: Lipid metabolism > fatty acid metabolism > plastidial fatty acid synthase (ptFAS) system > hydroxyacyl-ACP dehydratase *(ptHD)
Identifier: 5.1.4.3
Parent bin: Lipid metabolism > fatty acid metabolism > plastidial fatty acid synthase (ptFAS) system
